MapMan bin: Chromatin organisation > nucleosome remodeling > other chromatin remodeling activities > SSO1653-like group > chromatin remodeling factor (ERCC6)
Species: Sequoiadendron giganteum
Database: MapMan bin assignment (PLAZA 5.0)
Identifier: 12.4.8.2.3
Parent bin: Chromatin organisation > nucleosome remodeling > other chromatin remodeling activities > SSO1653-like group

Genes assigned to this bin (3):
- SEGI_24909
- SEGI_23197
- SEGI_32379
